Organism: Nitrosococcus halophilus Nc 4. Proteins placed by automatic annotation (unreviewed entries).

Member: tRNA (guanine(46)-N(7))-methyltransferase (EC 2.1.1.33). Genes: trmB (Nhal_1973, D5C3V9)
  guanosine(46) in tRNA + S-adenosyl-L-methionine = N(7)-methylguanosine(46) in tRNA + S-adenosyl-L-homocysteine [RHEA:42708]

Pathway: N(7)-methylguanine-tRNA biosynthesis (trna modification) in Nitrosococcus halophilus Nc 4.
